A KEGG organism pathway
Organism: Moraxella nonliquefaciens (Prokaryotes > Bacteria > other Gammaproteobacteria > Moraxella)
Projected from a reference pathway through KEGG orthologs, so not all of it need apply to this organism.
Only part of this genome's gene assignments is listed here.

## Reactions
  L-Methionine => S-Adenosyl-L-methionine. Orthophosphate + Diphosphate + S-Adenosyl-L-methionine <=> ATP + L-Methionine + H2O (R00177, EC 2.5.1.6). Catalysed by S-adenosylmethionine synthetase: I6G26_04480.
  3-Dehydroshikimate => 3,5-Dehydroshikimate. 3-Dehydroshikimate + NADP+ <=> 3,5-Dehydroshikimate + NADPH + H+ (R12885, EC 1.1.1.25). Catalysed by shikimate dehydrogenase: aroE (I6G26_03200).

This pathway is Biosynthesis of various plant secondary metabolites - Moraxella nonliquefaciens.
KEGG pathway mnn00999
Class: Metabolism > Biosynthesis of other secondary metabolites
